Urea cycle in Halomicrobium mukohataei DSM 12286

Class: Nitrogen metabolism. Proteins placed by automatic annotation (unreviewed entries).

Sub-pathway: L-ornithine and urea from L-arginine
Step 1 of 1: arginase (EC 3.5.3.1). Genes: Hmuk_2733 (C7P047)
  L-arginine + H2O = urea + L-ornithine [RHEA:20569]
